# Pantoea ananatis JBR-LB3-16

Carbohydrate-active enzymes of this genome, by CAZy family (locus or protein name [GenBank protein]).
Taxonomy ID: 553
Lineage: cellular organisms; Bacteria; Pseudomonadati; Pseudomonadota; Gammaproteobacteria; Enterobacterales; Erwiniaceae; Pantoea
Glycoside Hydrolases (GH) in 62 proteins; GlycosylTransferases (GT) in 55 proteins; Polysaccharide Lyases (PL) in 1 proteins; Carbohydrate Esterases (CE) in 3 proteins; Carbohydrate-Binding Modules (CBM) in 8 proteins

GH1
  LVR30_01705 [URL15001.1]
  LVR30_14000 [URL13353.1]
  LVR30_14660 [URL13473.1]
  LVR30_11060 [URL12812.1]
  LVR30_06025 [URL15801.1]
  LVR30_22070 [URL17072.1]
GH2
  LVR30_07475 [URL16063.1]
GH3
  LVR30_16655 [URL13840.1]
  LVR30_14305 (NagZ) [URL13409.1]
  LVR30_12760 (BglX) [URL13122.1]
GH4
  LVR30_17960 [URL14070.1]
  LVR30_01945 [URL16650.1]
GH8
  LVR30_06385 [URL15870.1]
GH10
  LVR30_07690 [URL16105.1]
GH13
  LVR30_18535 (AmyA) [URL14171.1]
  LVR30_04285 [URL15478.1]
  LVR30_15640 (TreY) [URL13649.1]
GH15
  LVR30_12725 [URL13115.1]
  LVR30_22445 [URL16885.1]
GH20
  LVR30_08735 [URL16293.1]
GH23
  LVR30_09620 (SltY) [URL16447.1]
  LVR30_01965 (MltC) [URL15049.1]
  LVR30_00430 (MltF) [URL14770.1]
  LVR30_14555 (EmtA) [URL13453.1]
GH23+CBM50+CBM50
  LVR30_10530 (MltD) [URL16620.1]
GH24
  LVR30_17020 [URL13906.1]
  LVR30_13770 [URL13308.1]
  LVR30_10875 [URL12778.1]
  LVR30_02865 [URL15214.1]
GH28
  LVR30_07440 [URL16057.1]
  LVR30_11950 [URL16717.1]
GH31
  LVR30_02315 [URL15113.1]
  LVR30_03270 [URL15291.1]
GH32
  LVR30_07495 [URL16067.1]
GH33
  LVR30_22240 [URL16850.1]
GH37
  LVR30_14595 (TreA) [URL13461.1]
  LVR30_02050 [URL16651.1]
GH38
  LVR30_18805 (MngB) [URL14221.1]
GH43
  LVR30_10075 [URL16537.1]
GH51
  LVR30_20285 [URL14500.1]
GH73
  LVR30_14180 (FlgJ) [URL13386.1]
  LVR30_18885 (VgrG) [URL14236.1]
GH77
  LVR30_04310 (MalQ) [URL15483.1]
  LVR30_16470 (MalQ) [URL13805.1]
GH102
  LVR30_01510 (MltA) [URL14966.1]
GH103
  LVR30_01190 (MltB) [URL14905.1]
GH105
  LVR30_09285 [URL16386.1]
GH127
  LVR30_00075 [URL14703.1]
GH140
  LVR30_11900 [URL12971.1]
GH186
  LVR30_14015 [URL16734.1]
  LVR30_20410 [URL14523.1]
  LVR30_03165 [URL15271.1]
GHnc
  LVR30_07920 [URL16147.1]
  LVR30_07885 [URL16140.1]
  LVR30_22455 [URL17085.1]
  LVR30_14255 (YceG) [URL13400.1]
GT1
  LVR30_21775 [URL17022.1]
  LVR30_10145 [URL16549.1]
GT2
  LVR30_13425 [URL13248.1]
  LVR30_19705 [URL14389.1]
  LVR30_07735 [URL16114.1]
  LVR30_09185 [URL16369.1]
  LVR30_14020 (MdoH) [URL13356.1]
  LVR30_19650 [URL14378.1]
  LVR30_07745 [URL16116.1]
  LVR30_19700 [URL14388.1]
  LVR30_05365 (fragment) [URL15679.1]
  LVR30_18490 [URL14164.1]
  LVR30_06365 (BcsA) [URL15866.1]
  LVR30_11740 [URL12943.1]
  LVR30_22365 (ArnC) [URL16871.1]
  LVR30_05385 [URL15683.1]
  LVR30_05345 [URL15676.1]
  LVR30_18495 [URL14165.1]
GT4
  LVR30_05335 [URL15674.1]
  LVR30_19680 [URL14384.1]
  LVR30_05355 [URL16671.1]
  LVR30_05375 [URL15681.1]
  LVR30_19695 [URL14387.1]
GT5
  LVR30_04345 (GlgA) [URL15490.1]
GT8
  LVR30_19365 [URL14324.1]
GT9
  LVR30_05370 (RfaQ) [URL15680.1]
  LVR30_14415 [URL13430.1]
  LVR30_05360 [URL15678.1]
  LVR30_05325 (RfaF) [URL15672.1]
  LVR30_05330 (RfaC) [URL15673.1]
GT19
  LVR30_10405 (LpxB) [URL16600.1]
GT20
  LVR30_15015 [URL13535.1]
  LVR30_18235 (OtsA) [URL14120.1]
GT26
  LVR30_06515 (RffM) [URL15895.1]
GT28
  LVR30_09975 (MurG) [URL16517.1]
GT30
  LVR30_05380 (WaaA) [URL15682.1]
GT35
  LVR30_04340 (GlgP) [URL15489.1]
  LVR30_04315 (MalP) [URL15484.1]
  LVR30_16475 (MalP) [URL13806.1]
GT51
  LVR30_04225 (MrcA) [URL15466.1]
  LVR30_10250 (MrcB) [URL16569.1]
  LVR30_08460 (MtgA) [URL16241.1]
  LVR30_00325 (PbpC) [URL14749.1]
GT56
  LVR30_06505 [URL15893.1]
GT81
  LVR30_18675 [URL14198.1]
GT83
  LVR30_22380 (ArnT) [URL16874.1]
GT84+GH189+GH94
  LVR30_22415 [URL16880.1]
GT112
  LVR30_08135 [URL16184.1]
GT119
  LVR30_12085 (MrdB) [URL16720.1]
  LVR30_09970 (FtsW) [URL16516.1]
GT120
  LVR30_06510 (WzyE) [URL15894.1]
GT121
  LVR30_05340 [URL15675.1]
GT122
  LVR30_19710 [URL14390.1]
GTnc
  LVR30_16685 [URL13846.1]
  LVR30_13790 [URL13312.1]
PL38
  LVR30_10315 [URL16582.1]
CE4
  LVR30_10615 (PuuE) [URL16636.1]
CE9
  LVR30_12230 (NagA) [URL13025.1]
CE11
  LVR30_10005 (LpxC) [URL16523.1]
CBM48+GH13
  LVR30_15635 (GlgX) [URL13648.1]
  LVR30_15645 (TreZ) [URL13650.1]
  LVR30_04360 (GlgB) [URL15493.1]
  LVR30_04355 (GlgX) [URL15492.1]
CBM50
  LVR30_18050 (MepM) [URL14087.1]
  LVR30_01215 (NlpD) [URL16645.1]
CBM50+CBM50
  LVR30_03510 (AmiB) [URL15336.1]